A KEGG organism pathway
Organism: Megasphaera elsdenii (Prokaryotes > Bacteria > other Bacillota > Megasphaera)
The steps and any description are KEGG's general ones. This genome's genes are matched to them by orthology.

## Genes
MELS_1510: DNA mismatch repair protein mutS [K03555]
MELS_2180: putative recombination and DNA strand exchange inhibitor protein [K07456]
MELS_1511: DNA mismatch repair protein mutL [K03572]
MELS_1624: exonuclease [K03657; EC 5.6.2.4]
MELS_1891: ATP-dependent DNA helicase PcrA [K03657; EC 5.6.2.4]
MELS_1009: exodeoxyribonuclease 7 large subunit [K03601; EC 3.1.11.6]
MELS_1010: exodeoxyribonuclease 7 small subunit [K03602; EC 3.1.11.6]
MELS_2042: single-stranded-DNA-specific exonuclease RecJ [K07462; EC 3.1.-.-]
MELS_0571: single-stranded DNA-binding protein [K03111]
MELS_0977: DNA polymerase III [K02337; EC 2.7.7.7]
MELS_1920: DNA polymerase III [K02337; EC 2.7.7.7]
MELS_1444: DNA polymerase III [K03763; EC 2.7.7.7]
MELS_0503: DNA polymerase III [K02338; EC 2.7.7.7]
MELS_0479: DNA polymerase III [K02343; EC 2.7.7.7]
MELS_1440: putative DNA polymerase III [K02340; EC 2.7.7.7]
MELS_0391: conserved domain protein [K02341; EC 2.7.7.7]
MELS_0544: DNA polymerase III subunit epsilon domain protein [K02342; EC 2.7.7.7]
MELS_0995: putative uncharacterized protein [K02342; EC 2.7.7.7]
MELS_1890: DNA ligase [K01972; EC 6.5.1.2]
MELS_0974: adenine-specific DNA methyltransferase [K06223; EC 2.1.1.72]

This pathway is Mismatch repair - Megasphaera elsdenii.
KEGG pathway med03430
Class: Genetic Information Processing > Replication and repair

DNA mismatch repair (MMR) is a highly conserved biological pathway that plays a key role in maintaining genomic stability. MMR corrects DNA mismatches generated during DNA replication, thereby preventing mutations from becoming permanent in dividing cells. MMR also suppresses homologous recombination and was recently shown to play a role in DNA damage signaling. Defects in MMR are associated with genome-wide instability, predisposition to certain types of cancer including HNPCC, resistance to certain chemotherapeutic agents, and abnormalities in meiosis and sterility in mammalian systems. The Escherichia coli MMR pathway has been extensively studied and is well characterized. In E. coli, the mismatch-activated MutS-MutL-ATP complex licenses MutH to incise the nearest unmethylated GATC sequence. UvrD and an exonuclease generate a gap. This gap is filled by pol III and DNA ligase. The GATC sites are then methylated by Dam. Several human MMR proteins have been identified based on their homology to E. coli MMR proteins. These include human homologs of MutS and MutL. Although E. coli MutS and MutL proteins are homodimers, human MutS and MutL homologs are heterodimers. The role of hemimethylated dGATC sites as a signal for strand discrimination is not conserved from E. coli to human. Human MMR is presumed to be nick-directed in vivo, and is thought to discriminate daughter and template strands using a strand-specific nick.
